Quinolate metabolism in Oryctolagus cuniculus

Class: Secondary metabolite metabolism. Proteins placed by automatic annotation (unreviewed entries).

Member: aminocarboxymuconate-semialdehyde decarboxylase (EC 4.1.1.45). Genes: CCNT2 (G1SDS9)
  (2Z,4Z)-2-amino-3-carboxymuconate 6-semialdehyde + H(+) = 2-aminomuconate 6-semialdehyde + CO2 [RHEA:16557]
